CMP-3-deoxy-D-manno-octulosonate biosynthesis in Suttonella indologenes

Class: Nucleotide-sugar biosynthesis. Proteins placed by automatic annotation (unreviewed entries).

Sub-pathway: CMP-3-deoxy-D-manno-octulosonate from 3-deoxy-D-manno-octulosonate and CTP
Step 1 of 1: 3-deoxy-manno-octulosonate cytidylyltransferase (EC 2.7.7.38). Genes: kdsB (NCTC10717_00207, A0A380MI51)
  3-deoxy-alpha-D-manno-oct-2-ulosonate + CTP = CMP-3-deoxy-beta-D-manno-octulosonate + diphosphate [RHEA:23448]
